RNA biosynthesis > RNA polymerase II-dependent transcription > transcription elongation > PAF1C transcription initiation and elongation complex > component VIP6/CTR9
Malus domestica, MapMan bin assignment (PLAZA 5.0)

Identifier: 15.3.5.1.4
Parent bin: RNA biosynthesis > RNA polymerase II-dependent transcription > transcription elongation > PAF1C transcription initiation and elongation complex

Genes assigned to this bin (2):
- MD15G1215900
- MD02G1088500
